Lipoprotein biosynthesis (diacylglyceryl transfer) in Desulfonatronum thiosulfatophilum

Class: Protein modification. Proteins placed by automatic annotation (unreviewed entries).

Member: phosphatidylglycerol--prolipoprotein diacylglyceryl transferase (EC 2.5.1.145). Genes: lgt (SAMN05660653_01720, A0A1G6CU46)
  L-cysteinyl-[prolipoprotein] + a 1,2-diacyl-sn-glycero-3-phospho-(1'-sn-glycerol) = an S-1,2-diacyl-sn-glyceryl-L-cysteinyl-[prolipoprotein] + sn-glycerol 1-phosphate + H(+) [RHEA:56712]
